Clusters of the STRING functional association network
Organism: Caenorhabditis elegans
Each line gives the genes, then the name.

tbb-4, tbb-2, tba-2, ben-1, tba-1, tba-9, tba-4, tbb-1, tba-7, zyg-8 -> Tubulin, conserved site
tbb-2, tba-2, tba-1, tbb-1, zyg-8 -> Tubulin, conserved site
C54C6.6, pcrg-1, F35H10.10, cpn-1, mgl-2, efhc-1 -> Mixed, incl. Regulation of postsynaptic cytosolic calcium ion concentration, and Regulation of cilium movement
C43H6.3, F26F4.12, F40G9.17, gfi-2, Y43F8B.19 -> Mixed, incl. Prolyl 4-hydroxylase, and RHO GTPases activate PAKs
C27A7.8, frm-7, crb-1, T05C12.4, Y56A3A.6 -> Termination of O-glycan biosynthesis, and Positive regulation of hippo signaling
AH9.3, B0222.1, C01G5.7, C05B5.11, C09F12.2, srt-1, C17F3.3, C35E7.4, srt-15, srt-16, srt-8, srt-32, sulp-2, F21C10.1, F35A5.4, srt-41, F39H12.3, srt-74, F44E5.15, F44F1.4, srt-36, srt-38, srt-17, F53C3.3, F53C3.4, srt-34, K01F9.2, K07D4.2, K08D12.7, srt-55, srt-11, sulp-7, pqn-76, pqn-78, Y105C5A.508, pqn-79, Y105C5A.8, Y40B1A.3, srt-49, srt-48, srt-50, srt-2, Y54G2A.36, Y55F3C.10, Y55F3C.17, srt-24, Y57G11C.28, abu-4, seu-1, pqn-90, pqn-91, Y75B8A.13, srt-53, ZC132.11, ZK1290.10, ZK1290.14, ZK354.3 -> Mixed, incl. 7TM GPCR, serpentine receptor class t (Srt), and Protein of unknown function DUF1096
srt-1, srt-15, srt-8, srt-32, sulp-2, F21C10.1, F35A5.4, srt-74, F44E5.15, srt-36, srt-38, srt-17, srt-34, K07D4.2, srt-55, srt-11, sulp-7, pqn-76, pqn-78, Y105C5A.508, pqn-79, Y105C5A.8, srt-49, srt-48, srt-50, srt-2, Y55F3C.10, srt-24, abu-4, pqn-90, pqn-91 -> 7TM GPCR, serpentine receptor class t (Srt), and Protein of unknown function DUF1096
srt-1, srt-15, srt-8, srt-32, sulp-2, F21C10.1, F35A5.4, srt-74, F44E5.15, srt-36, srt-38, srt-17, srt-34, K07D4.2, srt-11, sulp-7, pqn-76, pqn-78, Y105C5A.508, pqn-79, Y105C5A.8, srt-2, Y55F3C.10, abu-4, pqn-90, pqn-91 -> Mixed, incl. 7TM GPCR, serpentine receptor class t (Srt), and Protein of unknown function DUF1096
srt-1, srt-32, sulp-2, F21C10.1, srt-74, F44E5.15, srt-34, K07D4.2, sulp-7, srt-2, Y55F3C.10 -> Mixed, incl. Ankyrin repeat and LEM domain-containing protein 1, and STAS domain
sulp-2, F44E5.15, K07D4.2, sulp-7, Y55F3C.10 -> Ankyrin repeat and LEM domain-containing protein 1, and STAS domain
eri-12, B0025.4, arp-6, C16A11.4, C17E4.6, ruvb-1, mys-4, sumv-1, C43H6.4, trr-1, zhit-1, D1014.4, phf-31, phf-34, F39H11.1, lin-49, sumv-2, mcrs-1, mys-2, gfl-1, lsy-12, htz-1, lsy-13, ruvb-2, T24C4.2, mys-1, ekl-4, Y105E8B.7, epc-1, ssl-1, mrg-1, ing-3, ZK1127.3 -> Mixed, incl. H4 histone acetyltransferase complex, and Histone exchange
srt-15, srt-8, F35A5.4, srt-36, srt-38, pqn-76, pqn-78, Y105C5A.508, pqn-79, Y105C5A.8, abu-4, pqn-90, pqn-91 -> Mixed, incl. Protein of unknown function DUF1096, and Cysteine rich repeat
pqn-76, pqn-78, Y105C5A.508, pqn-79, Y105C5A.8, pqn-90, pqn-91 -> Mixed, incl. Protein of unknown function DUF1096, and Protein of unknown function (DUF1096)
B0025.4, arp-6, C16A11.4, C17E4.6, ruvb-1, mys-4, sumv-1, trr-1, zhit-1, D1014.4, F39H11.1, lin-49, sumv-2, mcrs-1, mys-2, gfl-1, lsy-12, htz-1, lsy-13, ruvb-2, mys-1, ekl-4, Y105E8B.7, epc-1, ssl-1, mrg-1, ing-3, ZK1127.3 -> H4 histone acetyltransferase complex, and Histone exchange
AH9.3, B0222.1, C01G5.7, C05B5.11, C09F12.2, C17F3.3, C35E7.4, F39H12.3, F44F1.4, F53C3.3, F53C3.4, K01F9.2, K08D12.7, Y54G2A.36, seu-1, ZK1290.10, ZK1290.14, ZK354.3 -> Mixed, incl. CX module, and Protein sepa-1
B0222.1, C01G5.7, C09F12.2, C17F3.3, C35E7.4, F39H12.3, F53C3.3, F53C3.4, K08D12.7, seu-1, ZK354.3 -> Mixed, incl. CX module, and RIIalpha, Regulatory subunit portion of type II PKA R-subunit
B0222.1, C09F12.2, C35E7.4, F39H12.3, F53C3.3, F53C3.4 -> RIIalpha, Regulatory subunit portion of type II PKA R-subunit, and CX module
C05B5.11, K01F9.2, Y54G2A.36, ZK1290.10, ZK1290.14 -> Mixed, incl. Chondroitin proteoglycan 3, and ShKT domain
B0025.4, arp-6, C17E4.6, ruvb-1, trr-1, zhit-1, F39H11.1, gfl-1, htz-1, ruvb-2, mys-1, ekl-4, Y105E8B.7, epc-1, ssl-1, mrg-1, ing-3, ZK1127.3 -> NuA4 histone acetyltransferase complex, and Histone exchange
clec-10, F10A3.4, ttr-10, F35E12.6, K08D8.3, T19D12.2, Y39G8B.9, clec-72, clec-76, clec-84, Y54G2A.7 -> Mixed, incl. CUB-like domain, and C-type lectin, conserved site
clec-10, F10A3.4, F35E12.6, K08D8.3, T19D12.2, clec-84 -> CUB-like domain, and C-type lectin, conserved site
B0025.4, gfl-1, ekl-4, epc-1, mrg-1, ZK1127.3 -> NuA4 histone acetyltransferase complex
dyf-11, dyf-3, C09G5.13, mks-5, ift-74, che-11, dyf-13, mks-2, arl-6, bbs-9, ifta-1, kap-1, tmem-138, arl-3, klp-11, bbs-2, daf-10, ift-81, mks-3, che-2, dyf-6, jbts-14, dyf-1, bbs-4, che-13, mksr-1, K07C11.10, mks-6, rpi-2, unc-119, nphp-1, bbs-5, nphp-4, mks-1, osm-6, bbs-8, tmem-231, osm-1, ifta-2, bbs-1, cfap-36, ift-20, sql-1, arl-13, mksr-2, osm-5, klp-20, osm-12, ift-139, tmem-17, dyf-2 -> Cilium organization
dyf-11, dyf-3, C09G5.13, mks-5, ift-74, che-11, dyf-13, mks-2, arl-6, bbs-9, ifta-1, kap-1, tmem-138, klp-11, bbs-2, daf-10, ift-81, mks-3, che-2, dyf-6, jbts-14, dyf-1, bbs-4, che-13, mksr-1, K07C11.10, mks-6, nphp-1, bbs-5, nphp-4, mks-1, osm-6, bbs-8, tmem-231, osm-1, ifta-2, bbs-1, ift-20, sql-1, mksr-2, osm-5, klp-20, osm-12, ift-139, tmem-17, dyf-2 -> Cilium organization
dyf-11, dyf-3, ift-74, che-11, dyf-13, arl-6, bbs-9, ifta-1, kap-1, klp-11, bbs-2, daf-10, ift-81, che-2, dyf-6, dyf-1, bbs-4, che-13, K07C11.10, bbs-5, osm-6, bbs-8, osm-1, ifta-2, bbs-1, ift-20, sql-1, osm-5, klp-20, osm-12, ift-139, dyf-2 -> Intraciliary transport particle, and BBSome
dyf-11, dyf-3, ift-74, che-11, dyf-13, ifta-1, kap-1, klp-11, daf-10, ift-81, che-2, dyf-6, dyf-1, che-13, osm-6, osm-1, ifta-2, ift-20, sql-1, osm-5, klp-20, ift-139, dyf-2 -> Intraciliary transport particle, and Axonemal heterotrimeric kinesin-II complex
dyf-11, dyf-3, ift-74, che-11, dyf-13, ifta-1, daf-10, ift-81, che-2, dyf-6, dyf-1, che-13, osm-6, osm-1, ifta-2, osm-5, ift-139, dyf-2 -> Intraciliary transport particle
dyf-11, dyf-3, dyf-13, che-2, dyf-6, dyf-1, che-13, osm-6, osm-1, osm-5 -> Intraciliary transport particle B
che-2, che-13, osm-6, osm-1, osm-5 -> Intraciliary transport particle B
che-11, ifta-1, daf-10, ift-139, dyf-2 -> Intraciliary transport particle A
bbs-9, bbs-2, bbs-4, bbs-5, bbs-1, osm-12 -> BBSome
mks-5, mks-2, mks-3, jbts-14, mksr-1, mks-6, nphp-1, nphp-4, mks-1, tmem-231, mksr-2, tmem-17 -> Ciliary transition zone
mks-5, jbts-14, nphp-1, nphp-4, tmem-231, tmem-17 -> Mixed, incl. Neuronal signal transduction, and Predicted membrane protein
mks-2, mks-3, mksr-1, mks-6, mks-1, mksr-2 -> Ciliary basal body-associated, B9 protein, and Predicted membrane protein
arl-3, rpi-2, unc-119, cfap-36, arl-13 -> Mixed, incl. Lipoprotein transport, and Motile cilium assembly
srg-2, tag-10, C33A12.4, oac-59, tctn-1, F10E9.1, daf-19, F55A4.3, F58E6.11, dyf-17, Y53G8AM.4 -> Mixed, incl. DNA-binding RFX-type winged-helix domain, and Ciliary transition zone
oac-59, F10E9.1, F55A4.3, F58E6.11, Y53G8AM.4 -> Mixed, incl. SGNH domain, and Zinc finger, RING-type
che-12, C27F2.1, maph-9, C42D8.1, C42D8.9, C56E6.4, che-10, F59G1.4, K04F10.2, W07G1.1, rpi-1, rab-28, famh-161 -> Mixed, incl. Ciliary base, and Doublecortin domain
C27F2.1, maph-9, C56E6.4, K04F10.2, W07G1.1, rpi-1, rab-28, famh-161 -> Ciliary base, and Doublecortin domain
cwp-1, ttll-5, ttll-12, ccpp-6, F14D7.11, ttll-9, F25D7.5, F26C11.3, F28A12.3, F31F7.2, tba-6, ccpp-1, F59A6.3, ttll-11, ttll-15, klp-7, klp-6, cil-7, trf-2, egas-1, Y70G10A.2, pkd-2, ttll-4, lov-1 -> Mixed, incl. Carboxyterminal post-translational modifications of tubulin, and Polycystin domain
